EMBL GEMs Eisenibacter elegans DSM 3317: Histidine metabolism
Organism: Eisenibacter elegans DSM 3317
14 reactions and 13 genes.
The model file names no subsystems; reactions are grouped by the subsystem or pathway that their identifiers have in BiGG, VMH, KEGG or MetaCyc, so a group may be only a fragment of its pathway.

1. Imidazoleglycerol-phosphate dehydratase (IGPDH), EC 4.2.1.19
   D-erythro-1-(Imidazol-4-yl)glycerol 3-phosphate => H2O + 3-(Imidazol-4-yl)-2-oxopropyl phosphate  (cytosol)
   Genes: WP_027000580.1

2. Histidinol-phosphate transaminase (HSTPT), EC 2.6.1.9
   L-Glutamate + 3-(Imidazol-4-yl)-2-oxopropyl phosphate => 2-Oxoglutarate + L-Histidinol phosphate  (cytosol)
   Genes: WP_027000439.1

3. Histidinol-phosphatase (HISTP), EC 3.1.3.15
   H2O + L-Histidinol phosphate => L-Histidinol + Phosphate  (cytosol)
   Genes: WP_026998607.1 or WP_027000580.1

4. Histidinol dehydrogenase (HISTD), EC 1.1.1.23
   H2O + L-Histidinol + 2 NAD+ => 3 H+ + L-Histidine + 2 NADH  (cytosol)
   Genes: WP_026999525.1

5. Histidase r (HISDr), EC 4.3.1.3
   L-Histidine => Ammonium + Urocanate  (cytosol)
   Genes: WP_035726924.1

6. Urocanase (URCN), EC 4.2.1.49
   H2O + Urocanate => 4-Imidazolone-5-propanoate  (cytosol)
   Genes: WP_051295785.1

7. Imidazolonepropionase (IZPN), EC 3.5.2.7
   H2O + 4-Imidazolone-5-propanoate => H+ + N-Formimidoyl-L-glutamate  (cytosol)
   Genes: WP_027000406.1

8. Formimidoylglutamase (FGLU), EC 3.5.3.8
   H+ + H2O + N-Formimidoyl-L-glutamate => L-Glutamate + Formamide  (cytosol)
   Genes: WP_081413717.1

9. N-Formyl-L-glutamate amidohydrolase (NFORGLUAH), EC 3.5.1.68
   H2O + N-Formyl-L-glutamate => Formate + L-Glutamate + 2 H+  (cytosol)

10. Phosphoribosylpyrophosphate synthetase (PRPPS), EC 2.7.6.1
   ATP + Alpha-D-Ribose 5-phosphate <=> AMP + H+ + 5-Phospho-alpha-D-ribose 1-diphosphate  (cytosol)
   Genes: WP_027000944.1 or WP_035727159.1

11. ATP phosphoribosyltransferase (ATPPRT), EC 2.4.2.17
   ATP + 5-Phospho-alpha-D-ribose 1-diphosphate => Diphosphate + 1-(5-Phosphoribosyl)-ATP  (cytosol)
   Genes: WP_026999524.1

12. Phosphoribosyl-ATP pyrophosphatase (PRATPP), EC 3.6.1.31
   H2O + 1-(5-Phosphoribosyl)-ATP => H+ + Diphosphate + 1-(5-Phosphoribosyl)-AMP  (cytosol)
   Genes: WP_035727674.1

13. Phosphoribosyl-AMP cyclohydrolase (PRAMPC), EC 3.5.4.19
   H2O + 1-(5-Phosphoribosyl)-AMP => 1-(5-Phosphoribosyl)-5-[(5-phosphoribosylamino)methylideneamino]imidazole-4-carboxamide  (cytosol)
   Genes: WP_035727674.1

14. 1-(5-phosphoribosyl)-5-[(5-phosphoribosylamino)methylideneamino)imidazole-4-carboxamide isomerase (PRMICI), EC 5.3.1.16
   1-(5-Phosphoribosyl)-5-[(5-phosphoribosylamino)methylideneamino]imidazole-4-carboxamide <=> 5-[(5-phospho-1-deoxyribulos-1-ylamino)methylideneamino]-1-(5-phosphoribosyl)imidazole-4-carboxamide  (cytosol)
   Genes: WP_026999205.1

Genes: WP_026999524.1, WP_081413717.1, WP_035726924.1, WP_026999525.1, WP_026998607.1, WP_027000580.1, WP_027000439.1, WP_027000406.1, WP_035727674.1, WP_026999205.1, WP_027000944.1, WP_035727159.1, WP_051295785.1